# Chromatin organisation > organelle machinery > plastid nucleoid-associated activities

Organism: Lupinus albus
Source: MapMan bin assignment (PLAZA 5.0)

Chromatin organisation > organelle machinery > plastid nucleoid-associated activities > DNA-binding factor (PEND) (2):
- Lalb_Chr02g0151171
- Lalb_Chr21g0313091

Chromatin organisation > organelle machinery > plastid nucleoid-associated activities > regulatory protein (TCP34) (1):
Lalb_Chr05g0228421

Identifier: 12.6.2
Parent bin: Chromatin organisation > organelle machinery
Child terms with annotated genes: Chromatin organisation > organelle machinery > plastid nucleoid-associated activities > DNA-binding factor (PEND) (2); Chromatin organisation > organelle machinery > plastid nucleoid-associated activities > regulatory protein (TCP34) (1)
